MapMan bin: Cytoskeleton organisation > microtubular network > microtubule Tubulin heterodimer formation > gamma-Tubulin Ring Complex (gamma-TuRC) > component GCP6
Species: Cucumis sativus L.
Database: MapMan bin assignment (PLAZA 5.0)
Identifier: 20.1.2.1.6
Parent bin: Cytoskeleton organisation > microtubular network > microtubule Tubulin heterodimer formation > gamma-Tubulin Ring Complex (gamma-TuRC)

Genes assigned to this bin (1):
- CsaV3_3G017640
